Riboflavin/FAD biosynthesis in Ureaplasma parvum serovar 3 ATCC 700970

Genome GCF_000006625.1 (Mycoplasmota); 1 of 12 orthologous groups present.

- RibF1, FAD synthase (COG0196; EC 2.7.7.2): UU_RS01870 (WP_231818240.1, 287 aa)
Not found in this genome: ribA (COG0807), gch3 (COG2429), ArfB (COG1402), RibD1 (COG0117), RibD2 (COG1985), RibB (COG0108), RibE (COG0054), RibC (COG0307), RibCA (COG1731), RifK (COG1339), RibL (COG0615)
